MapMan bin: Protein modification > lipidation > glycophosphatidylinositol (GPI) anchor addition > GPI transamidase complex > component PIG-U
Species: Arabidopsis thaliana
Database: MapMan bin assignment (PLAZA 5.0)
Identifier: 18.3.4.2.4
Parent bin: Protein modification > lipidation > glycophosphatidylinositol (GPI) anchor addition > GPI transamidase complex

Genes assigned to this bin (2):
- AT1G12730 (GPI transamidase subunit PIG-U)
- AT1G63110 (GPI transamidase subunit PIG-U)
